MapMan bin: RNA biosynthesis > RNA polymerase III-dependent transcription > TFIIIb transcription factor complex
Species: Arabidopsis thaliana
Database: MapMan bin assignment (Mercator4 X4, Ensembl Plants 39)
Identifier: 15.4.3
Parent bin: RNA biosynthesis > RNA polymerase III-dependent transcription
Child terms with annotated genes: RNA biosynthesis > RNA polymerase III-dependent transcription > TFIIIb transcription factor complex > BRF1 component (3); RNA biosynthesis > RNA polymerase III-dependent transcription > TFIIIb transcription factor complex > BDP1 component (1)

RNA biosynthesis > RNA polymerase III-dependent transcription > TFIIIb transcription factor complex > BRF1 component (3):
AT2G45100, MEE65, AT3G09360

RNA biosynthesis > RNA polymerase III-dependent transcription > TFIIIb transcription factor complex > BDP1 component (1):
- AT4G39160 (Homeodomain-like superfamily protein)
